# 3 > 13 > 7 > 1

Organism: Solanum tuberosum
Source: MapMan bin assignment (Mercator4 v7, UniTato)

Genes assigned to this bin (4):
- Soltu.DM.02G012570
- Soltu.DM.07G014270
- Soltu.DM.02G003270
- Soltu.DM.12G023990

Identifier: 3.13.7.1
Parent bin: Carbohydrate metabolism > nucleotide sugar biosynthesis > UDP-L-arabinose biosynthesis
